Glycine and Serine Metabolism in Desulfotignum balticum DSM 7044
Subsystem of EMBL GEMs Desulfotignum balticum DSM 7044, a genome-scale metabolic model of Desulfotignum balticum DSM 7044. It holds 7 reactions and 9 genes.
The model file names no subsystems; reactions are grouped by the subsystem or pathway that their identifiers have in BiGG, VMH, KEGG or MetaCyc, so a group may be only a fragment of its pathway.

1. Glycerate kinase, EC 2.7.1.31
   ATP + (R)-Glycerate → D-Glycerate 2-phosphate + ADP + H+  (cytosol)
   Genes: WP_024335872.1

2. Phosphoglycerate dehydrogenase, EC 1.1.1.95
   3-Phospho-D-glycerate + NAD+ → 3-Phosphohydroxypyruvate + H+ + NADH  (cytosol)
   Genes: WP_024334480.1

3. Phosphoserine transaminase, EC 2.6.1.52
   3-Phosphohydroxypyruvate + L-Glutamate → 2-Oxoglutarate + O-Phospho-L-serine  (cytosol)
   Genes: WP_024334479.1

4. Phosphoserine phosphatase (L-serine), EC 3.1.3.3
   H2O + O-Phospho-L-serine → Phosphate + L-Serine  (cytosol)
   Genes: WP_006965147.1 or WP_024333844.1

5. Glycine hydroxymethyltransferase, reversible, EC 2.1.2.1
   L-Serine + 5,6,7,8-Tetrahydrofolate ⇌ Glycine + H2O + 5,10-Methylenetetrahydrofolate  (cytosol)
   Genes: WP_024335545.1

6. Glycine C-acetyltransferase, EC 2.3.1.37
   Acetyl-CoA + Glycine ⇌ L-2-Amino-3-oxobutanoate + CoA  (cytosol)
   Genes: WP_024335196.1 or WP_024336566.1

7. L-threonine dehydrogenase, EC 1.1.1.103
   NAD+ + L-Threonine → L-2-Amino-3-oxobutanoate + H+ + NADH  (cytosol)
   Genes: WP_024333474.1